Fatty acid beta-oxidation in Nonomuraea fuscirosea

Class: Lipid metabolism. Proteins placed by automatic annotation (unreviewed entries).

Member: 3-hydroxyacyl-CoA dehydrogenase (EC 1.1.1.35). Genes: B0I32_101237 (A0A2T0NB36)
  a (3S)-3-hydroxyacyl-CoA + NAD(+) = a 3-oxoacyl-CoA + NADH + H(+) [RHEA:22432]
